Organism: Triticum urartu
Source: PlantRegMap
Method: promoter scan with the factor's binding motif, no further support

Genes with the motif in their promoter (496):
EPlTURG00000000025, EPlTURG00000000031, EPlTURG00000000110, EPlTURG00000000174, EPlTURG00000000300, EPlTURG00000000355, EPlTURG00000000397, EPlTURG00000000494, EPlTURG00000000612, EPlTURG00000000766, EPlTURG00000000861, EPlTURG00000000872, EPlTURG00000000906, EPlTURG00000000982, EPlTURG00000001008, EPlTURG00000001018, EPlTURG00000001035, EPlTURG00000001038, EPlTURG00000001083, EPlTURG00000001196, EPlTURG00000001244, EPlTURG00000001264, EPlTURG00000001294, EPlTURG00000001403, EPlTURG00000001569,
EPlTURG00000001677, EPlTURG00000001746, EPlTURG00000001790, EPlTURG00000001856, EPlTURG00000001915, EPlTURG00000002377, EPlTURG00000002452, EPlTURG00000002491, EPlTURG00000002559, EPlTURG00000002598, TRIUR3_00172, TRIUR3_00207, TRIUR3_00305, TRIUR3_00328, TRIUR3_00429, TRIUR3_00434, TRIUR3_00471, TRIUR3_00873, TRIUR3_00948, TRIUR3_01073, TRIUR3_01155, TRIUR3_01318, TRIUR3_01434, TRIUR3_01647, TRIUR3_01742,
TRIUR3_01810, TRIUR3_01865, TRIUR3_02278, TRIUR3_02302, TRIUR3_02578, TRIUR3_02679, TRIUR3_02817, TRIUR3_02838, TRIUR3_02874, TRIUR3_02929, TRIUR3_02939, TRIUR3_02959, TRIUR3_03152, TRIUR3_03163, TRIUR3_03204, TRIUR3_03276, TRIUR3_03308, TRIUR3_03316, TRIUR3_03343, TRIUR3_03408, TRIUR3_03502, TRIUR3_03532, TRIUR3_03635, TRIUR3_03715, TRIUR3_03775,
TRIUR3_03837, TRIUR3_03900, TRIUR3_03904, TRIUR3_03985, TRIUR3_04087, TRIUR3_04093, TRIUR3_04188, TRIUR3_04193, TRIUR3_04194, TRIUR3_04244, TRIUR3_04266, TRIUR3_04361, TRIUR3_04447, TRIUR3_04467, TRIUR3_04540, TRIUR3_04585, TRIUR3_04611, TRIUR3_04739, TRIUR3_04801, TRIUR3_04816, TRIUR3_04883, TRIUR3_04927, TRIUR3_04959, TRIUR3_05196, TRIUR3_05342,
TRIUR3_05382, TRIUR3_05468, TRIUR3_05761, TRIUR3_05767, TRIUR3_05798, TRIUR3_05820, TRIUR3_05871, TRIUR3_05895, TRIUR3_06091, TRIUR3_06110, TRIUR3_06389, TRIUR3_06534, TRIUR3_06565, TRIUR3_06598, TRIUR3_06605, TRIUR3_06640, TRIUR3_06667, TRIUR3_06743, TRIUR3_06769, TRIUR3_06794, TRIUR3_06954, TRIUR3_06958, TRIUR3_06974, TRIUR3_06993, TRIUR3_07073,
TRIUR3_07082, TRIUR3_07110, TRIUR3_07246, TRIUR3_07259, TRIUR3_07276, TRIUR3_07307, TRIUR3_07440, TRIUR3_07494, TRIUR3_07531, TRIUR3_07669, TRIUR3_07683, TRIUR3_07801, TRIUR3_07828, TRIUR3_07866, TRIUR3_07924, TRIUR3_07951, TRIUR3_07964, TRIUR3_08069, TRIUR3_08243, TRIUR3_08272, TRIUR3_08315, TRIUR3_08365, TRIUR3_08429, TRIUR3_08448, TRIUR3_08468,
TRIUR3_08634, TRIUR3_08648, TRIUR3_08658, TRIUR3_08740, TRIUR3_09073, TRIUR3_09164, TRIUR3_09277, TRIUR3_09303, TRIUR3_09361, TRIUR3_09384, TRIUR3_09385, TRIUR3_09391, TRIUR3_09449, TRIUR3_09477, TRIUR3_09623, TRIUR3_09642, TRIUR3_09662, TRIUR3_09698, TRIUR3_09728, TRIUR3_09843, TRIUR3_09913, TRIUR3_09943, TRIUR3_10023, TRIUR3_10033, TRIUR3_10043,
TRIUR3_10051, TRIUR3_10196, TRIUR3_10199, TRIUR3_10207, TRIUR3_10271, TRIUR3_10369, TRIUR3_10582, TRIUR3_10716, TRIUR3_10863, TRIUR3_11018, TRIUR3_11037, TRIUR3_11093, TRIUR3_11124, TRIUR3_11201, TRIUR3_11336, TRIUR3_11428, TRIUR3_11535, TRIUR3_11569, TRIUR3_11774, TRIUR3_11869, TRIUR3_11892, TRIUR3_11929, TRIUR3_11942, TRIUR3_12133, TRIUR3_12240,
TRIUR3_12277, TRIUR3_12517, TRIUR3_12592, TRIUR3_12617, TRIUR3_12762, TRIUR3_12794, TRIUR3_12807, TRIUR3_13029, TRIUR3_13141, TRIUR3_13144, TRIUR3_13156, TRIUR3_13264, TRIUR3_13289, TRIUR3_13484, TRIUR3_13540, TRIUR3_13548, TRIUR3_13644, TRIUR3_13948, TRIUR3_14097, TRIUR3_14104, TRIUR3_14169, TRIUR3_14172, TRIUR3_14323, TRIUR3_14378, TRIUR3_14509,
TRIUR3_14606, TRIUR3_14705, TRIUR3_14736, TRIUR3_14804, TRIUR3_14868, TRIUR3_15014, TRIUR3_15046, TRIUR3_15080, TRIUR3_15158, TRIUR3_15298, TRIUR3_15332, TRIUR3_15413, TRIUR3_15495, TRIUR3_15681, TRIUR3_15688, TRIUR3_15717, TRIUR3_15760, TRIUR3_15807, TRIUR3_15823, TRIUR3_15886, TRIUR3_16003, TRIUR3_16009, TRIUR3_16013, TRIUR3_16045, TRIUR3_16076,
TRIUR3_16088, TRIUR3_16171, TRIUR3_16353, TRIUR3_16382, TRIUR3_16470, TRIUR3_16675, TRIUR3_16853, TRIUR3_16870, TRIUR3_16934, TRIUR3_16985, TRIUR3_17017, TRIUR3_17077, TRIUR3_17174, TRIUR3_17200, TRIUR3_17264, TRIUR3_17401, TRIUR3_17435, TRIUR3_17528, TRIUR3_17594, TRIUR3_17818, TRIUR3_17861, TRIUR3_17923, TRIUR3_17946, TRIUR3_18280, TRIUR3_18393,
TRIUR3_18531, TRIUR3_18727, TRIUR3_18941, TRIUR3_18987, TRIUR3_19163, TRIUR3_19189, TRIUR3_19227, TRIUR3_19439, TRIUR3_19445, TRIUR3_19488, TRIUR3_19527, TRIUR3_19637, TRIUR3_19672, TRIUR3_19736, TRIUR3_19739, TRIUR3_19763, TRIUR3_19799, TRIUR3_19806, TRIUR3_19841, TRIUR3_19991, TRIUR3_20033, TRIUR3_20038, TRIUR3_20077, TRIUR3_20093, TRIUR3_20141,
TRIUR3_20241, TRIUR3_20339, TRIUR3_20373, TRIUR3_20397, TRIUR3_20430, TRIUR3_20506, TRIUR3_20863, TRIUR3_20934, TRIUR3_20935, TRIUR3_20948, TRIUR3_20984, TRIUR3_21133, TRIUR3_21444, TRIUR3_21618, TRIUR3_21646, TRIUR3_21751, TRIUR3_21780, TRIUR3_21791, TRIUR3_21999, TRIUR3_22009, TRIUR3_22075, TRIUR3_22130, TRIUR3_22181, TRIUR3_22268, TRIUR3_22431,
TRIUR3_22486, TRIUR3_22527, TRIUR3_22549, TRIUR3_22576, TRIUR3_22654, TRIUR3_22684, TRIUR3_22755, TRIUR3_22867, TRIUR3_22877, TRIUR3_22971, TRIUR3_23004, TRIUR3_23026, TRIUR3_23268, TRIUR3_23364, TRIUR3_23445, TRIUR3_23507, TRIUR3_23566, TRIUR3_23655, TRIUR3_23704, TRIUR3_23733, TRIUR3_23793, TRIUR3_23871, TRIUR3_23907, TRIUR3_23964, TRIUR3_24076,
TRIUR3_24117, TRIUR3_24138, TRIUR3_24156, TRIUR3_24188, TRIUR3_24325, TRIUR3_24389, TRIUR3_24418, TRIUR3_24509, TRIUR3_24569, TRIUR3_24587, TRIUR3_24601, TRIUR3_24621, TRIUR3_24840, TRIUR3_24861, TRIUR3_24939, TRIUR3_25016, TRIUR3_25017, TRIUR3_25063, TRIUR3_25118, TRIUR3_25291, TRIUR3_25436, TRIUR3_25487, TRIUR3_25763, TRIUR3_25799, TRIUR3_25809,
TRIUR3_25914, TRIUR3_26119, TRIUR3_26143, TRIUR3_26195, TRIUR3_26274, TRIUR3_26306, TRIUR3_26389, TRIUR3_26478, TRIUR3_26502, TRIUR3_26658, TRIUR3_26860, TRIUR3_27063, TRIUR3_27137, TRIUR3_27149, TRIUR3_27196, TRIUR3_27252, TRIUR3_27265, TRIUR3_27400, TRIUR3_27416, TRIUR3_27422, TRIUR3_27439, TRIUR3_27548, TRIUR3_27591, TRIUR3_27613, TRIUR3_27819,
TRIUR3_27832, TRIUR3_27861, TRIUR3_27960, TRIUR3_27989, TRIUR3_28190, TRIUR3_28244, TRIUR3_28339, TRIUR3_28416, TRIUR3_28480, TRIUR3_28525, TRIUR3_28614, TRIUR3_28641, TRIUR3_28668, TRIUR3_28727, TRIUR3_28747, TRIUR3_28773, TRIUR3_28839, TRIUR3_28993, TRIUR3_29137, TRIUR3_29140, TRIUR3_29292, TRIUR3_29382, TRIUR3_29386, TRIUR3_29432, TRIUR3_29647,
TRIUR3_29758, TRIUR3_29791, TRIUR3_29818, TRIUR3_29857, TRIUR3_29887, TRIUR3_29934, TRIUR3_29969, TRIUR3_29992, TRIUR3_30058, TRIUR3_30083, TRIUR3_30104, TRIUR3_30138, TRIUR3_30194, TRIUR3_30271, TRIUR3_30306, TRIUR3_30332, TRIUR3_30356, TRIUR3_30382, TRIUR3_30428, TRIUR3_30466, TRIUR3_30693, TRIUR3_30742, TRIUR3_30785, TRIUR3_30791, TRIUR3_30882,
TRIUR3_31045, TRIUR3_31101, TRIUR3_31135, TRIUR3_31148, TRIUR3_31332, TRIUR3_31429, TRIUR3_31830, TRIUR3_32044, TRIUR3_32055, TRIUR3_32096, TRIUR3_32315, TRIUR3_32475, TRIUR3_32476, TRIUR3_32509, TRIUR3_32679, TRIUR3_32690, TRIUR3_32721, TRIUR3_32925, TRIUR3_32936, TRIUR3_33035, TRIUR3_33173, TRIUR3_33338, TRIUR3_33352, TRIUR3_33430, TRIUR3_33465,
TRIUR3_33484, TRIUR3_33641, TRIUR3_33657, TRIUR3_33747, TRIUR3_33764, TRIUR3_33767, TRIUR3_33959, TRIUR3_34069, TRIUR3_34078, TRIUR3_34354, TRIUR3_34403, TRIUR3_34474, TRIUR3_34500, TRIUR3_34615, TRIUR3_34834, TRIUR3_34862, TRIUR3_35044, TRIUR3_35150, TRIUR3_35267, TRIUR3_35327, TRIUR3_35342

Regulon: TRIUR3_19333 targets
